# Cell cycle organisation > mitosis and meiosis > meiotic recombination > meiotic crossover > FIGL1-FLIP meiotic crossover regulator complex > ATPase component FIGL1

Organism: Eucalyptus grandis
Source: MapMan bin assignment (PLAZA 5.0)

Genes assigned to this bin (1):
- LOC104422707 (ATPase family AAA domain-containing protein FIGL1)

Identifier: 13.3.5.5.5.1
Parent bin: Cell cycle organisation > mitosis and meiosis > meiotic recombination > meiotic crossover > FIGL1-FLIP meiotic crossover regulator complex
